Organism: Legionella tucsonensis. Proteins placed by automatic annotation (unreviewed entries).

Sub-pathway: acetyl-CoA from acetate
Step 1 of 2: acetate kinase (EC 2.7.2.1). Genes: ackA (Ltuc_2842, A0A0W0ZNM5)
  acetate + ATP = acetyl phosphate + ADP [RHEA:11352]

Pathway: acetyl-CoA biosynthesis (metabolic intermediate biosynthesis) in Legionella tucsonensis.
